D-glycero-D-manno-heptose 7-phosphate biosynthesis in Pararobbsia silviterrae

Class: Carbohydrate biosynthesis. Proteins placed by automatic annotation (unreviewed entries).

Sub-pathway: D-glycero-alpha-D-manno-heptose 7-phosphate and D-glycero-beta-D-manno-heptose 7-phosphate from sedoheptulose 7-phosphate
Step 1 of 1: D-sedoheptulose-7-phosphate isomerase (EC 5.3.1.28). Genes: gmhA (D7S86_26015, A0A494X6X7), gmhA (D7S86_18655, A0A494XMP9)
  2 D-sedoheptulose 7-phosphate = D-glycero-alpha-D-manno-heptose 7-phosphate + D-glycero-beta-D-manno-heptose 7-phosphate [RHEA:27489]
